Organism: Marine Group I thaumarchaeote SCGC RSA3. Proteins placed by automatic annotation (unreviewed entries).

Sub-pathway: NAD(+) from deamido-NAD(+) (ammonia route)
Step 1 of 1: NAD(+) synthase (EC 6.3.1.5). Genes: nadE (SCCGRSA3_01660, A0A087RW76)
  deamido-NAD(+) + NH4(+) + ATP = AMP + diphosphate + NAD(+) + H(+) [RHEA:21188]

Sub-pathway: NAD(+) from nicotinamide D-ribonucleotide
Step 1 of 1: nicotinamide-nucleotide adenylyltransferase (EC 2.7.7.1). Genes: SCCGRSA3_02468 (A0A087RRY8), SCCGRSA3_01654 (A0A087RW70)
  beta-nicotinamide D-ribonucleotide + ATP + H(+) = diphosphate + NAD(+) [RHEA:21360]

Sub-pathway: iminoaspartate from L-aspartate (dehydrogenase route)
Step 1 of 1: aspartate dehydrogenase (EC 1.4.1.21). Genes: nadX (SCCGRSA3_01976, A0A087RUJ2)
  L-aspartate + NAD(+) + H2O = oxaloacetate + NH4(+) + NADH + H(+) [RHEA:11788]
  L-aspartate + NADP(+) + H2O = oxaloacetate + NH4(+) + NADPH + H(+) [RHEA:11784]

Sub-pathway: quinolinate from iminoaspartate
Step 1 of 1: quinolinate synthase (EC 2.5.1.72). Genes: nadA (SCCGRSA3_01975, A0A087RUJ1)
  iminosuccinate + dihydroxyacetone phosphate = quinolinate + phosphate + 2 H2O + H(+) [RHEA:25888]

Sub-pathway: nicotinate D-ribonucleotide from quinolinate
Step 1 of 1: nicotinate-nucleotide diphosphorylase (carboxylating) (EC 2.4.2.19). Genes: nadC (SCCGRSA3_01973, A0A087RUI9)
  nicotinate beta-D-ribonucleotide + CO2 + diphosphate = quinolinate + 5-phospho-alpha-D-ribose 1-diphosphate + 2 H(+) [RHEA:12733]

Pathway: NAD(+) biosynthesis (cofactor biosynthesis) in Marine Group I thaumarchaeote SCGC RSA3.
